A KEGG organism pathway
Organism: Cavia porcellus (domestic guinea pig) (Eukaryotes > Animals > Mammals > Rodents)
Genes are placed on KEGG's reference pathway by orthology. The organism may not use every step.

Interactions and regulation (reference wiring, genes placed by orthology)
* Key: -> activation, -| inhibition, => induced expression, =| repressed expression, --- binding, -+- dissociation, ..> indirect effect, -/- lost interaction, ... state change.
* Ultra-long-chain omega-hydroxy fatty acid --- the complex of Krt71/100713966 [KRT2] + Dsg1 group (Dsg1, Dsg2, Dsg3, Dsg4)

Genes
* Sptlc2 (100719612): serine palmitoyltransferase 2 [K00654; EC 2.3.1.50]
* Sptlc1 (100726468): serine palmitoyltransferase 1 [K00654; EC 2.3.1.50]
* Sptlc3 (100729009): serine palmitoyltransferase 3 [K00654; EC 2.3.1.50]
* Ugcg (100730880): ceramide glucosyltransferase [K00720; EC 2.4.1.80]
* Gba1 (100715257): glucosylceramidase [K01201; EC 3.2.1.45]
* Furin (100733158): furin [K01349; EC 3.4.21.75]
* Capn1 (100726550): calpain-1 catalytic subunit isoform X2 [K01367; EC 3.4.22.52]
* Blmh (100717553): bleomycin hydrolase [K01372; EC 3.4.22.40]
* Padi3 (100727956): protein-arginine deiminase type-3 [K01481; EC 3.5.3.15]
* Padi1 (100728246): protein-arginine deiminase type-1 [K01481; EC 3.5.3.15]
* Padi2 (100728531): protein-arginine deiminase type-2 [K01481; EC 3.5.3.15]
* Padi6 (100735004): protein-arginine deiminase type-6 [K01481; EC 3.5.3.15]
* Hal (100719999): histidine ammonia-lyase [K01745; EC 4.3.1.3]
* Ppp2r1b (100713478): serine/threonine-protein phosphatase 2A 65 kDa regulatory subunit A beta isoform isoform X1 [K03456]
* Ppp2r1a (100734047): LOW QUALITY PROTEIN: serine/threonine-protein phosphatase 2A 65 kDa regulatory subunit A alpha isoform-like [K03456]
* Ppp2r2b (100716856): serine/threonine-protein phosphatase 2A 55 kDa regulatory subunit B beta isoform [K04354]
* Ppp2r2c (100730883): protein phosphatase 2, regulatory subunit B, gamma [K04354]
* Ppp2r2d (100731252): serine/threonine-protein phosphatase 2A 55 kDa regulatory subunit B delta isoform [K04354]
* Ppp2r2a (100733570): serine/threonine-protein phosphatase 2A 55 kDa regulatory subunit B alpha isoform [K04354]
* Ppp2cb (100720727): LOW QUALITY PROTEIN: serine/threonine-protein phosphatase 2A catalytic subunit beta isoform [K04382; EC 3.1.3.16]
* Ppp2ca (100724172): serine/threonine-protein phosphatase 2A catalytic subunit alpha isoform isoform X1 [K04382; EC 3.1.3.16]
* Casp14 (100715745): caspase-14 [K04401; EC 3.4.22.-]
* Kdsr (100731765): 3-ketodihydrosphingosine reductase [K04708; EC 1.1.1.102]
* Tgm1 (100724400): protein-glutamine gamma-glutamyltransferase K [K05619; EC 2.3.2.13]
* Tgm3 (100718797): protein-glutamine gamma-glutamyltransferase E [K05620; EC 2.3.2.13]
* Tgm5 (106025009): protein-glutamine gamma-glutamyltransferase 5 [K05622; EC 2.3.2.13]
* Abca12 (100732127): ATP-binding cassette sub-family A member 12 isoform X1 [K05646]
* Tjp1 (100718142): tight junction protein ZO-1 isoform X1 [K05701]
* Cldn25 (100713390): putative claudin-25 [K06087]
* Cldn16 (100713868): claudin-16 [K06087]
* Cldn19 (100714164): claudin-19 [K06087]
* Cldn20 (100714754): claudin-20 [K06087]
* Cldn7 (100716900): claudin-7 [K06087]
* Cldn15 (100717649): claudin-15 [K06087]
* Cldn4 (100720244): claudin-4 [K06087]
* Cldn3 (100721523): claudin-3 [K06087]
* Cldn24 (100722626): claudin-22 [K06087]
* Cldn34 (100723495): claudin-34 [K06087]
* Cldn14 (100726532): claudin-14 [K06087]
* Cldn10 (100726598): claudin-10 [K06087]
* Cldn2 (100726645): claudin-2 [K06087]
* Cldn5 (100728847): claudin-5 [K06087]
* Cldn23 (100729136): claudin-23 [K06087]
* Cldn12 (100730214): claudin-12 [K06087]
* Cldn18 (100730947): claudin-18 isoform X1 [K06087]
* Cldn11 (100732534): claudin-11 [K06087]
* Cldn1 (100732605): claudin-1 [K06087]
* Cldn9 (100735039): claudin-9 [K06087]
* Cldn6 (100735319): claudin-6 [K06087]
* Cldn8 (100735357): claudin-8 [K06087]
* Cldn17 (100735632): claudin-17 [K06087]
* Ocln (100527952): occludin [K06088]
* Col4a5 (100717641): collagen alpha-5(IV) chain [K06237]
* Col4a6 (100718202): collagen alpha-6(IV) chain isoform X1 [K06237]
* Col4a1 (100718624): collagen alpha-1(IV) chain [K06237]
* Col4a2 (100730120): collagen alpha-2(IV) chain [K06237]
* Col4a3 (100732315): collagen alpha-3(IV) chain [K06237]
* Col4a4 (100732595): collagen alpha-4(IV) chain [K06237]
* Lama3 (100717292): laminin subunit alpha-3 [K06240]
* Lama5 (100719656): LOW QUALITY PROTEIN: laminin subunit alpha-5 [K06240]
* Lamb3 (100735299): laminin subunit beta-3 [K06244]
* Lamc2 (100733999): laminin subunit gamma-2 [K06246]
* Itga6 (100731242): integrin alpha-6 isoform X1 [K06485]
* Itgb4 (100718717): integrin beta-4 isoform X2 [K06525]
* Dsg1 (100716000): desmoglein 1 [K07596]
* Dsg2 (100736231): desmoglein 2 [K07597]
* Dsg3 (100712851): desmoglein 3 [K07598]
* Dsg4 (100713121): desmoglein 4 [K07599]
* Dsc1 (100713397): desmocollin 1 [K07600]
* Col17a1 (100721447): collagen type XVII alpha [K07603]
* Krt12 (100169689): keratin, type I cytoskeletal 12 [K07604]
* 100712633: type I keratin, acidic [K07604]
* Krt35 (100712730): keratin, type I cuticular Ha5 [K07604]
* Krt36 (100712907): keratin, type I cuticular Ha6 isoform X1 [K07604]
* Krt15 (100712996): type I keratin, acidic [K07604]
* Krt13 (100713183): keratin, type I cytoskeletal 13 isoform X1 [K07604]
* 100713272: type I keratin, acidic [K07604]
* Krt19 (100713456): type I keratin, acidic [K07604]
* 100713547: type I keratin, acidic [K07604]
* Krt9 (100713734): keratin, type I cytoskeletal 9 [K07604]
* 100714013: type I keratin, acidic [K07604]
* Krt25 (100728965): keratin, type I cytoskeletal 25 [K07604]
* 100729248: type I keratin, acidic [K07604]
* 100729525: type I keratin, acidic [K07604]
* Krt39 (100729798): keratin, type I cytoskeletal 39 [K07604]
* Krt23 (100730066): keratin, type I cytoskeletal 23 [K07604]
* 100731822: type I keratin, acidic [K07604]
* 100732091: type I keratin, acidic [K07604]
* 100732369: type I keratin, acidic [K07604]
* Krt40 (100732651): keratin, type I cytoskeletal 40 [K07604]
* 100735821: type I keratin, acidic [K07604]
* Krt18 (100735962): keratin, type I cytoskeletal 18 [K07604]
* 100736005: type I keratin, acidic [K07604]
* 100736104: type I keratin, acidic [K07604]
* Krt24 (101788006): keratin, type I cytoskeletal 24 [K07604]
* 111755957: type I keratin, acidic [K07604]
* 100713966: keratin, type II cytoskeletal 1b [K07605]
* Krt71 (100730665): keratin, type II cytoskeletal 71 [K07605]
* Alox12b (100731997): arachidonate 12-lipoxygenase (R-type) [K08021; EC 1.13.11.-]
* St14 (100713477): suppressor of tumorigenicity 14 protein [K08670; EC 3.4.21.109]
* Pcsk6 (100716755): proprotein convertase subtilisin\/kexin type 6 [K08672; EC 3.4.21.-]
* Ephx2 (100734490): bifunctional epoxide hydrolase 2 isoform X1 [K08726; EC 3.3.2.10, 3.1.3.76]
* Slc27a4 (100715699): long-chain fatty acid transport protein 4 [K08745; EC 6.2.1.-]
* Slc27a1 (100734692): long-chain fatty acid transport protein 1 [K08745; EC 6.2.1.-]
* Jup (100714103): junction plakoglobin [K10056]
* Elovl1 (100718818): elongation of very long chain fatty acids protein 1 isoform X1 [K10247; EC 2.3.1.199]
* Elovl4 (100720101): elongation of very long chain fatty acids protein 4 [K10249; EC 2.3.1.199]
* Dsp (100721053): desmoplakin [K10381]
* Dst (100727828): dystonin [K10382]
* Evpl (100721283): envoplakin [K10383]
* Loricrin (111754271): loricrin [K10385]
* Ppl (100721751): periplakin [K10386]
* Pkp1 (100733998): plakophilin 1 [K10387]
* Plec (100735713): plectin [K10388]
* Ppp2r3c (100720531): serine/threonine-protein phosphatase 2A regulatory subunit B'' subunit gamma isoform X2 [K11583]
* Ppp2r3a (100729010): serine/threonine-protein phosphatase 2A regulatory subunit B'' subunit alpha [K11583]
* Ppp2r5a (100723199): serine/threonine-protein phosphatase 2A 56 kDa regulatory subunit alpha isoform [K11584]
* Ppp2r5b (100723810): serine/threonine-protein phosphatase 2A 56 kDa regulatory subunit beta isoform [K11584]
* Ppp2r5e (100727229): serine/threonine-protein phosphatase 2A 56 kDa regulatory subunit epsilon isoform [K11584]
* Ppp2r5c (100732627): serine/threonine-protein phosphatase 2A 56 kDa regulatory subunit gamma isoform isoform X1 [K11584]
* Ppp2r5d (100735391): serine/threonine-protein phosphatase 2A 56 kDa regulatory subunit delta isoform isoform X1 [K11584]
* Pkp2 (100728409): plakophilin 2 [K12642]
* Abhd5 (100735683): 1-acylglycerol-3-phosphate O-acyltransferase ABHD5 [K13699; EC 2.3.1.51]
* Col7a1 (100726045): collagen type VII alpha [K16628]
* Pnpla1 (100728999): patatin-like phospholipase domain-containing protein 1 [K16813; EC 2.3.1.296]
* Gba2 (100728889): non-lysosomal glucosylceramidase [K17108; EC 3.2.1.45]
* S100a10 (100722591): protein S100-A10 [K17274]
* 100733171: cytochrome P450 4F22 [K17731; EC 1.14.14.177]
* Aloxe3 (100731721): hydroperoxide isomerase ALOXE3 [K18684; EC 4.2.1.152, 5.4.4.7]
* 100735514: protein S100-A8 [K21127]
* S100a9 (100735238): protein S100-A9 [K21128]
* Ephx3 (100732055): LOW QUALITY PROTEIN: epoxide hydrolase 3 [K22368; EC 3.3.2.10]
* Cdsn (100735014): corneodesmosin [K23457]
* S100a1 (100725054): protein S100-A1 [K23758]
* S100a2 (100727702): protein S100-A2 [K23759]
* S100a3 (100724226): protein S100-A3 [K23760]
* S100a4 (100723950): protein S100-A4 [K23761]
* S100a5 (100723669): protein S100-A5 [K23762]
* S100a11 (100723414): protein S100-A11/13 [K23765]
* S100a13 (100725324): protein S100-A11/13 [K23765]
* S100a16 (100724500): protein S100-A16 [K23768]
* Tchhl1 (100727171): trichohyalin-like protein 1 [K23769]
* Sdr9c7 (100729839): short-chain dehydrogenase/reductase family 9C member 7 [K24425; EC 1.1.1.-]
* Asprv1 (100719129): LOW QUALITY PROTEIN: retroviral-like aspartic protease 1 [K24552; EC 3.4.23.-]
* Cers3 (100712857): ceramide synthase 3 [K24622; EC 2.3.1.297, 2.3.1.298]
* Ivl (100731617): involucrin [K28330]
* 100726247: small proline-rich protein 2E-like [K28331]
* 101789227: late cornified envelope protein 3A-like [K28332]
* Kazn (100733889): kazrin [K28344]
* Pkp3 (100719172): plakophilin 3 [K28841]

Name of this pathway: Cornified envelope formation - Cavia porcellus (domestic guinea pig)
KEGG pathway cpoc04382
Class: Organismal Systems > Development and regeneration
